A KEGG organism pathway
Organism: Flavobacterium covae (Prokaryotes > Bacteria > Bacteroidota > Flavobacterium)
Projected from a reference pathway through KEGG orthologs, so not all of it need apply to this organism.

Reaction sequence 1:
(1) Acetyl-CoA + Oxaloacetate <=> Citrate. Citrate + CoA <=> Acetyl-CoA + H2O + Oxaloacetate (R00351, EC 2.3.3.1). Catalysed by citrate synthase: gltA (AWN65_10560).
(2) Citrate <=> Isocitrate. Citrate <=> cis-Aconitate + H2O (R01325, EC 4.2.1.3). Catalysed by aconitate hydratase 2 / 2-methylisocitrate dehydratase: AWN65_09085. Then: Isocitrate <=> cis-Aconitate + H2O (R01900, EC 4.2.1.3). Catalysed by aconitate hydratase 2 / 2-methylisocitrate dehydratase: AWN65_09085. Alternatively: Citrate <=> Isocitrate (R01324, EC 4.2.1.3). Catalysed by aconitate hydratase 2 / 2-methylisocitrate dehydratase: AWN65_09085.
(3) Isocitrate => 2-Oxoglutarate. Isocitrate + NADP+ <=> Oxalosuccinate + NADPH + H+ (R01899, EC 1.1.1.42). Catalysed by isocitrate dehydrogenase: AWN65_08460. Then: Oxalosuccinate <=> 2-Oxoglutarate + CO2 (R00268, EC 1.1.1.42). Catalysed by isocitrate dehydrogenase: AWN65_08460. Alternatively: Isocitrate + NADP+ <=> 2-Oxoglutarate + CO2 + NADPH + H+ (R00267, EC 1.1.1.42). Catalysed by isocitrate dehydrogenase: AWN65_08460.
(4) 2-Oxoglutarate + Enzyme N6-(lipoyl)lysine => [Dihydrolipoyllysine-residue succinyltransferase] S-succinyldihydrolipoyllysine. 2-Oxoglutarate + Thiamin diphosphate <=> 3-Carboxy-1-hydroxypropyl-ThPP + CO2 (R00621, EC 1.2.4.2). Catalysed by 2-oxoglutarate dehydrogenase E1 component: AWN65_13215. Then: 3-Carboxy-1-hydroxypropyl-ThPP + Enzyme N6-(lipoyl)lysine <=> [Dihydrolipoyllysine-residue succinyltransferase] S-succinyldihydrolipoyllysine + Thiamin diphosphate (R03316, EC 1.2.4.2). Catalysed by 2-oxoglutarate dehydrogenase E1 component: AWN65_13215. Alternatively: 2-Oxoglutarate + Enzyme N6-(lipoyl)lysine <=> [Dihydrolipoyllysine-residue succinyltransferase] S-succinyldihydrolipoyllysine + CO2 (R01700, EC 1.2.4.2). Catalysed by 2-oxoglutarate dehydrogenase E1 component: AWN65_13215.
(5) [Dihydrolipoyllysine-residue succinyltransferase] S-succinyldihydrolipoyllysine <=> Succinyl-CoA + Enzyme N6-(dihydrolipoyl)lysine. Succinyl-CoA + Enzyme N6-(dihydrolipoyl)lysine <=> CoA + [Dihydrolipoyllysine-residue succinyltransferase] S-succinyldihydrolipoyllysine (R02570, EC 2.3.1.61). Catalysed by 2-oxoglutarate dehydrogenase E2 component (dihydrolipoamide succinyltransferase): AWN65_08035, AWN65_13220.
(6) Enzyme N6-(dihydrolipoyl)lysine <=> Enzyme N6-(lipoyl)lysine. Enzyme N6-(dihydrolipoyl)lysine + NAD+ <=> Enzyme N6-(lipoyl)lysine + NADH + H+ (R07618, EC 1.8.1.4). Catalysed by dihydrolipoyl dehydrogenase: AWN65_04745, AWN65_06450.
(7) Succinyl-CoA <=> Succinate. ATP + Succinate + CoA <=> ADP + Orthophosphate + Succinyl-CoA (R00405, EC 6.2.1.5). Catalysed by succinyl-CoA synthetase alpha subunit: AWN65_07800; succinyl-CoA synthetase beta subunit: sucC (AWN65_06690).
(8) Succinate <=> Fumarate. Quinone + Succinate <=> Hydroquinone + Fumarate (R02164, EC 1.3.5.1). Catalysed by succinate dehydrogenase flavoprotein subunit: sdhA (AWN65_13855); succinate dehydrogenase iron-sulfur subunit: AWN65_13850; succinate dehydrogenase cytochrome b subunit: AWN65_13860.
(9) Fumarate <=> (S)-Malate. (S)-Malate <=> Fumarate + H2O (R01082, EC 4.2.1.2). Catalysed by fumarate hydratase, class I: AWN65_00300.
(10) (S)-Malate => Oxaloacetate. (S)-Malate + NAD+ <=> Oxaloacetate + NADH + H+ (R00342, EC 1.1.1.37). Catalysed by malate dehydrogenase: AWN65_04265. Alternatively: (S)-Malate + Quinone <=> Oxaloacetate + Hydroquinone (R00361, EC 1.1.5.4). Catalysed by malate dehydrogenase (quinone): AWN65_07555.

Reaction sequence 2:
(1) Pyruvate + Thiamin diphosphate => 2-(alpha-Hydroxyethyl)thiamine diphosphate. Pyruvate + Thiamin diphosphate <=> 2-(alpha-Hydroxyethyl)thiamine diphosphate + CO2 (R00014, EC 1.2.4.1). Catalysed by pyruvate dehydrogenase E1 component subunit alpha: AWN65_09855; pyruvate dehydrogenase E1 component subunit beta: AWN65_11705.
(2) 2-(alpha-Hydroxyethyl)thiamine diphosphate + Enzyme N6-(lipoyl)lysine <=> [Dihydrolipoyllysine-residue acetyltransferase] S-acetyldihydrolipoyllysine + Thiamin diphosphate (R03270, EC 1.2.4.1). Catalysed by pyruvate dehydrogenase E1 component subunit alpha: AWN65_09855; pyruvate dehydrogenase E1 component subunit beta: AWN65_11705.
(3) [Dihydrolipoyllysine-residue acetyltransferase] S-acetyldihydrolipoyllysine <=> Acetyl-CoA + Enzyme N6-(dihydrolipoyl)lysine. Acetyl-CoA + Enzyme N6-(dihydrolipoyl)lysine <=> CoA + [Dihydrolipoyllysine-residue acetyltransferase] S-acetyldihydrolipoyllysine (R02569, EC 2.3.1.12). Catalysed by pyruvate dehydrogenase E2 component (dihydrolipoyllysine-residue acetyltransferase): AWN65_09850.
* Alternative to steps 1-3: Pyruvate => Acetyl-CoA. Pyruvate + CoA + NAD+ <=> Acetyl-CoA + CO2 + NADH + H+ (R00209, EC 1.2.1.104). Catalysed by pyruvate dehydrogenase E1 component subunit alpha: AWN65_09855; pyruvate dehydrogenase E1 component subunit beta: AWN65_11705; dihydrolipoyl dehydrogenase: AWN65_04745, AWN65_06450; pyruvate dehydrogenase E2 component (dihydrolipoyllysine-residue acetyltransferase): AWN65_09850.
(4) Enzyme N6-(dihydrolipoyl)lysine <=> Enzyme N6-(lipoyl)lysine. Reaction R07618 (AWN65_04745, AWN65_06450), as in step 6 of reaction sequence 1.

Further reactions:
* Oxaloacetate => Phosphoenolpyruvate. ATP + Oxaloacetate <=> ADP + Phosphoenolpyruvate + CO2 (R00341, EC 4.1.1.49). Catalysed by phosphoenolpyruvate carboxykinase (ATP): AWN65_13945.

Compounds on the reference map, across all species:
Pyruvate; Acetyl-CoA; 2-Oxoglutarate; Oxaloacetate; Succinate; Thiamin diphosphate; Phosphoenolpyruvate; Succinyl-CoA; Fumarate; (S)-Malate; Citrate; Isocitrate; cis-Aconitate; 2-(alpha-Hydroxyethyl)thiamine diphosphate; Oxalosuccinate; 3-Carboxy-1-hydroxypropyl-ThPP; Enzyme N6-(lipoyl)lysine; Enzyme N6-(dihydrolipoyl)lysine; [Dihydrolipoyllysine-residue succinyltransferase] S-succinyldihydrolipoyllysine; [Dihydrolipoyllysine-residue acetyltransferase] S-acetyldihydrolipoyllysine

This pathway is Citrate cycle (TCA cycle) - Flavobacterium covae.
KEGG pathway fcv00020
Class: Metabolism > Carbohydrate metabolism

The citrate cycle (TCA cycle, Krebs cycle) is an important aerobic pathway for the final steps of the oxidation of carbohydrates and fatty acids. The cycle starts with acetyl-CoA, the activated form of acetate, derived from glycolysis and pyruvate oxidation for carbohydrates and from beta oxidation of fatty acids. The two-carbon acetyl group in acetyl-CoA is transferred to the four-carbon compound of oxaloacetate to form the six-carbon compound of citrate. In a series of reactions two carbons in citrate are oxidized to CO2 and the reaction pathway supplies NADH for use in the oxidative phosphorylation and other metabolic processes. The pathway also supplies important precursor metabolites including 2-oxoglutarate. At the end of the cycle the remaining four-carbon part is transformed back to oxaloacetate. According to the genome sequence data, many organisms seem to lack genes for the full cycle, but contain genes for specific segments.

Modules complete in this genome:
* Citrate cycle, first carbon oxidation, oxaloacetate => 2-oxoglutarate (M00010)
* Citrate cycle, second carbon oxidation, 2-oxoglutarate => oxaloacetate (M00011)
* Gluconeogenesis, oxaloacetate => fructose-6P (M00003)
* Citrate cycle (TCA cycle, Krebs cycle) (M00009)
* Pyruvate oxidation, pyruvate => acetyl-CoA (M00307)

Related pathways:
* Glycolysis / Gluconeogenesis; Ascorbate and aldarate metabolism; Fatty acid biosynthesis; Fatty acid degradation; Oxidative phosphorylation; Arginine biosynthesis; Alanine, aspartate and glutamate metabolism; Valine, leucine and isoleucine degradation; Tyrosine metabolism; D-Amino acid metabolism; Glyoxylate and dicarboxylate metabolism
